Fluorobenzoate degradation - Chitinophaga horti
KEGG pathway chor00364
Organism: Chitinophaga horti (Prokaryotes > Bacteria > Bacteroidota > Chitinophaga)
Genes are placed on KEGG's reference pathway by orthology. The organism may not use every step.
Only part of this genome's gene assignments is listed here.
Class: Metabolism > Xenobiotics biodegradation and metabolism

Reactions:
- 5-Fluoromuconolactone => 2-Maleylacetate. 5-Fluoromuconolactone + H2O <=> 2-Maleylacetate + Hydrofluoric acid (R08120, EC 3.1.1.45). Catalysed by carboxymethylenebutenolidase: MKQ68_02740.
- 4-Fluoromuconolactone => 2-Maleylacetate. 4-Fluoromuconolactone + H2O <=> 2-Maleylacetate + Hydrofluoric acid (R08121, EC 3.1.1.45). Catalysed by carboxymethylenebutenolidase: MKQ68_02740.
